Na+-translocating Fd:NADH oxidoreductase in Anaerocolumna cellulosilytica SN021

Genome GCF_014218335.1 (Clostridia); 6 of 6 orthologous groups present.

- RnfA, Na+-translocating ferredoxin:NAD+ oxidoreductase RNF, RnfA subunit (COG4657; EC 7.2.1.2): acsn021_RS21285 (WP_184092012.1, 191 aa)
  2 reduced [2Fe-2S]-[ferredoxin] + Na(+)(in) + NAD(+) + H(+) = 2 oxidized [2Fe-2S]-[ferredoxin] + Na(+)(out) + NADH
- RnfB, Na+-translocating ferredoxin:NAD+ oxidoreductase RNF, RnfB subunit (COG2878; EC 7.2.1.2): acsn021_RS00550 (WP_184093050.1, 595 aa), acsn021_RS21280 (WP_184092010.1, 295 aa)
  2 reduced [2Fe-2S]-[ferredoxin] + Na(+)(in) + NAD(+) + H(+) = 2 oxidized [2Fe-2S]-[ferredoxin] + Na(+)(out) + NADH
- RnfC, Na+-translocating ferredoxin:NAD+ oxidoreductase  RNF, RnfC subunit (COG4656; EC 7.2.1.2): acsn021_RS09090 (WP_184091211.1, 449 aa), acsn021_RS10890 (WP_184089649.1, 443 aa), acsn021_RS21305 (WP_184092247.1, 439 aa), acsn021_RS21400 (WP_184092049.1, 452 aa)
  2 reduced [2Fe-2S]-[ferredoxin] + Na(+)(in) + NAD(+) + H(+) = 2 oxidized [2Fe-2S]-[ferredoxin] + Na(+)(out) + NADH
- RnfD, Na+-translocating ferredoxin:NAD+ oxidoreductase  RNF, RnfD subunit (COG4658; EC 7.2.1.2): acsn021_RS21300 (WP_184092018.1, 331 aa), acsn021_RS21405 (WP_184092051.1, 325 aa)
  2 reduced [2Fe-2S]-[ferredoxin] + Na(+)(in) + NAD(+) + H(+) = 2 oxidized [2Fe-2S]-[ferredoxin] + Na(+)(out) + NADH
- RnfE, Na+-translocating ferredoxin:NAD+ oxidoreductase  RNF, RnfE subunit (COG4660; EC 7.2.1.2): acsn021_RS21290 (WP_184092014.1, 242 aa)
  2 reduced [2Fe-2S]-[ferredoxin] + Na(+)(in) + NAD(+) + H(+) = 2 oxidized [2Fe-2S]-[ferredoxin] + Na(+)(out) + NADH
- RnfG, Na+-translocating ferredoxin:NAD+ oxidoreductase RNF, RnfG subunit (COG4659; EC 7.2.1.2): acsn021_RS21295 (WP_184092016.1, 213 aa), acsn021_RS21410 (WP_184092053.1, 464 aa)
  2 reduced [2Fe-2S]-[ferredoxin] + Na(+)(in) + NAD(+) + H(+) = 2 oxidized [2Fe-2S]-[ferredoxin] + Na(+)(out) + NADH
